16bestgem Nannochloropsis gaditana: L-isoleucine biosynthesis III
Organism: Microchloropsis gaditana
4 reactions and 9 genes.

- H+ + pyruvate + 2-oxobutanoate → (S)-2-aceto-2-hydroxybutanoate + CO2 in the cytosol. 2-aceto-2-hydroxy-butyrate synthase, encoded by (ilvB) or (Naga_100060g17) or (Naga_100054g26).
- H+ + (S)-2-aceto-2-hydroxybutanoate + NADPH → (R)-2,3-dihydroxy-3-methylpentanoate + NADP+ in the cytosol. ketol-acid reductoisomerase (2-Acetolactate), encoded by (Naga_100208g4) or (Naga_100003g79).
- (R)-2,3-dihydroxy-3-methylpentanoate → (3S)-3-methyl-2-oxopentanoate + H2O in the cytosol. 2,3-Dihydroxy-3-methylvalerate dehydratase, encoded by (Naga_100014g23 and Naga_101158g1) or (Naga_100014g23) or (Naga_101158g1).
- L-isoleucine + 2-oxoglutarate ⇌ L-glutamate + (3S)-3-methyl-2-oxopentanoate in the cytosol. branched-chain-amino-acid aminotransferase, encoded by (Naga_100516g1) or (Naga_100158g12).